RNA processing > organelle machinery > pre-mRNA splicing > mitochondrial RNA splicing > group-II intron splicing > type-I splicing factor (nMAT1/2)
Ananas comosus, MapMan bin assignment (PLAZA 5.0)

Identifier: 16.11.4.2.1.2
Parent bin: RNA processing > organelle machinery > pre-mRNA splicing > mitochondrial RNA splicing > group-II intron splicing

Genes assigned to this bin (2):
- Aco018827
- Aco004334
